Organism: Phyllostachys edulis
Source: MapMan bin assignment (PLAZA 5.0)

Genes assigned to this bin (19):
PH02Gene05053 PH02Gene39952 PH02Gene30754 PH02Gene03512 PH02Gene39635 PH02Gene04203 PH02Gene24567 PH02Gene21470 PH02Gene33463 PH02Gene22239 PH02Gene20672 PH02Gene00210 PH02Gene44292 PH02Gene28290 PH02Gene14516 PH02Gene24245 PH02Gene33357 PH02Gene12893 PH02Gene45097

MapMan bin: Protein modification > phosphorylation > protein serine/threonine phosphatase superfamily > PPM/PP2C Mn/Mg-dependent phosphatase families > clade A phosphatase
Identifier: 18.4.25.2.1
Parent bin: Protein modification > phosphorylation > protein serine/threonine phosphatase superfamily > PPM/PP2C Mn/Mg-dependent phosphatase families
